# Protein homeostasis > proteolysis > metallopeptidase activities > FtsH endopeptidase activities > FtsH plastidial protease complexes > component FtsH1/2/5/6/8

Organism: Carpinus fangiana
Source: MapMan bin assignment (PLAZA 5.0)

Genes assigned to this bin (1):
- Cfa007558

Identifier: 19.4.5.8.2.1
Parent bin: Protein homeostasis > proteolysis > metallopeptidase activities > FtsH endopeptidase activities > FtsH plastidial protease complexes
